Organism: Mus musculus (translated from human by orthology)

Regulation collected from pathway and interaction resources:
1. Serping1 (Plasma protease C1 inhibitor) inhibits [this gene product] [HINT, HPRD, InnateDB, IntAct, KEGG-MEDICUS, SPIKE; PMID 25359215, 28742139, 3756141, 6604523, 9882449, 17488724]
2. Ar (Androgen receptor) regulates transcription of [this gene product] [HTRIdb; PMID 20610535]
3. Stat1 regulates transcription of [this gene product] [ENCODE-proximal, HOCOMOCO, JASPAR, PAZAR, DoRothEA confidence C; PMID 17558387]
4. Binding partners, no direction known: C1qa [HPRD, Wang; PMID 10878362]; C1qc [HINT, Wang; PMID 30923526, 31749804]; [this gene product] [HINT, HPRD, IntAct, Lit-BM-17; PMID 12788922, 23592783, 2387866, 23922389, 29061764, 37120845]; C2 [HINT, InnateDB; PMID 11527969, 2244876, 28742139]

Target: C1s2
Identifier: Q8CFG8
Protein name: Complement C1s-1 subcomponent